Pbr040541.1 targets
Pyrus bretschneideri, PlantRegMap

Method: promoter scan with the factor's binding motif, no further support

Genes with the motif in their promoter (293):
Pbr000505.2, Pbr016178.1, Pbr013255.1, Pbr032763.1, Pbr032126.1, Pbr030743.1, Pbr014855.1, Pbr004830.2, Pbr000643.1, Pbr029031.1, Pbr007734.1, Pbr019791.1, Pbr006120.1, Pbr000066.1, Pbr003134.1, Pbr024192.1, Pbr034698.1, Pbr029097.1, Pbr005571.1, Pbr005476.1, Pbr038798.1, Pbr027539.1, Pbr000349.1, Pbr006918.1, Pbr019449.1,
Pbr005484.1, Pbr038926.1, Pbr012595.3, Pbr042753.1, Pbr028035.1, Pbr028217.1, Pbr014897.1, Pbr006647.1, Pbr007589.1, Pbr042254.1, Pbr015190.1, Pbr014508.1, Pbr007190.1, Pbr042908.1, Pbr040114.1, Pbr040330.1, Pbr000399.1, Pbr010088.1, Pbr020593.1, Pbr015172.1, Pbr036005.1, Pbr027351.1, Pbr005998.3, Pbr010364.1, Pbr024365.1,
Pbr024592.1, Pbr034863.1, Pbr016640.1, Pbr025861.1, Pbr002774.1, Pbr006209.1, Pbr042782.1, Pbr025497.1, Pbr042780.1, Pbr030132.2, Pbr025159.1, Pbr005574.1, Pbr037904.1, Pbr020966.1, Pbr038786.1, Pbr031040.1, Pbr022029.1, Pbr018165.1, Pbr042268.1, Pbr009396.1, Pbr038193.1, Pbr012527.1, Pbr042695.1, Pbr006834.1, Pbr020518.1,
Pbr033682.1, Pbr011459.1, Pbr022376.1, Pbr006186.1, Pbr016214.1, Pbr018870.1, Pbr025277.1, Pbr001299.1, Pbr004715.1, Pbr034827.1, Pbr031935.3, Pbr025141.1, Pbr020594.1, Pbr020327.1, Pbr012310.1, Pbr028145.1, Pbr012494.1, Pbr010232.1, Pbr003703.1, Pbr030755.1, Pbr041618.1, Pbr029295.1, Pbr013926.2, Pbr018290.1, Pbr004800.1,
Pbr027932.1, Pbr034366.1, Pbr025000.1, Pbr010786.1, Pbr040703.1, Pbr007129.1, Pbr009195.1, Pbr006208.1, Pbr022776.1, Pbr032702.1, Pbr038451.1, Pbr005177.1, Pbr038824.1, Pbr039732.1, Pbr034826.1, Pbr016518.1, Pbr014990.1, Pbr035270.1, Pbr024531.1, Pbr010229.1, Pbr028940.1, Pbr022361.1, Pbr025216.1, Pbr037343.1, Pbr012146.1,
Pbr023316.1, Pbr022708.1, Pbr002679.1, Pbr018663.1, Pbr030279.1, Pbr012809.1, Pbr000380.1, Pbr019444.1, Pbr036802.1, Pbr010546.1, Pbr036641.1, Pbr000112.1, Pbr009066.1, Pbr013578.1, Pbr026621.1, Pbr029448.1, Pbr003402.1, Pbr014241.1, Pbr005047.2, Pbr032579.1, Pbr007743.1, Pbr021651.1, Pbr022121.1, Pbr028827.1, Pbr031217.1,
Pbr010645.1, Pbr038726.1, Pbr007762.1, Pbr023996.2, Pbr040019.1, Pbr024150.1, Pbr003301.1, Pbr018393.1, Pbr028281.1, Pbr030448.1, Pbr023080.1, Pbr000866.1, Pbr012024.1, Pbr025436.1, Pbr040059.1, Pbr035497.1, Pbr039617.1, Pbr003854.1, Pbr010918.1, Pbr019173.1, Pbr034782.1, Pbr028158.1, Pbr041423.1, Pbr018938.1, Pbr026578.1,
Pbr027733.1, Pbr025442.1, Pbr013386.1, Pbr040476.1, Pbr033474.1, Pbr029316.1, Pbr022704.1, Pbr019305.1, Pbr041901.1, Pbr010028.1, Pbr006171.1, Pbr009543.1, Pbr019399.1, Pbr009301.1, Pbr001063.1, Pbr015059.1, Pbr039499.1, Pbr011299.1, Pbr032618.1, Pbr018646.1, Pbr020925.1, Pbr021443.1, Pbr003130.1, Pbr021631.1, Pbr026170.1,
Pbr010905.1, Pbr039987.1, Pbr031482.1, Pbr011943.1, Pbr010931.1, Pbr028735.1, Pbr024437.1, Pbr018923.1, Pbr029701.1, Pbr001444.1, Pbr020781.1, Pbr023957.1, Pbr022431.1, Pbr003094.1, Pbr028909.1, Pbr042002.1, Pbr029004.1, Pbr020769.1, Pbr013039.1, Pbr042702.1, Pbr007022.1, Pbr040262.1, Pbr020585.1, Pbr035143.1, Pbr033004.2,
Pbr031234.1, Pbr009941.1, Pbr025127.1, Pbr035706.1, Pbr015977.1, Pbr014125.1, Pbr002742.1, Pbr037432.1, Pbr031223.1, Pbr012493.1, Pbr017702.1, Pbr020584.3, Pbr037977.1, Pbr000168.1, Pbr040256.1, Pbr009190.1, Pbr018716.1, Pbr025074.1, Pbr004355.1, Pbr017818.1, Pbr022380.1, Pbr020104.1, Pbr002121.1, Pbr016825.1, Pbr038852.1,
Pbr037741.1, Pbr026066.2, Pbr024778.1, Pbr009903.1, Pbr018422.1, Pbr008490.1, Pbr005171.1, Pbr032788.1, Pbr025205.1, Pbr014090.1, Pbr020007.1, Pbr006441.1, Pbr002489.1, Pbr000348.1, Pbr003859.1, Pbr041176.1, Pbr039110.1, Pbr015084.1, Pbr020261.1, Pbr018468.1, Pbr029929.1, Pbr038126.1, Pbr040621.1, Pbr038976.1, Pbr037041.1,
Pbr034352.1, Pbr042685.1, Pbr003315.1, Pbr033300.1, Pbr034264.1, Pbr009368.1, Pbr031954.1, Pbr022068.1, Pbr025050.1, Pbr037952.1, Pbr015957.1, Pbr026692.1, Pbr020306.1, Pbr037725.1, Pbr026983.1, Pbr036462.1, Pbr039379.1, Pbr026953.1
